Organism: Homo sapiens
Evidence: text mining, prediction, high-throughput screens or automatic expansion of pathway diagrams; not curated as such by hand

Text-mined or predicted regulation:
1. Transcription factors without a cited paper, each regulates transcription of [this gene product]: CTCF [ENCODE-proximal, PAZAR, DoRothEA confidence D]; ETS1, SOX2, SPI1, TFAP2C, ZNF263 [PAZAR, DoRothEA confidence D]; SNAPC4 [ARACNe-GTEx, ReMap, DoRothEA confidence C]; SP2, TAF1 [ENCODE-proximal]

Target: RINT1
Identifier: Q6NUQ1
Protein name: RAD50-interacting protein 1